L-proline degradation into L-glutamate in Salegentibacter salinarum

Class: Amino-acid degradation. Proteins placed by automatic annotation (unreviewed entries).

Sub-pathway: L-glutamate from L-proline
Step 2 of 2: L-glutamate gamma-semialdehyde dehydrogenase (EC 1.2.1.88). Genes: APR41_18070 (A0A2N0TTM9)
  L-glutamate 5-semialdehyde + NAD(+) + H2O = L-glutamate + NADH + 2 H(+) [RHEA:30235]
